Organism: Actinomyces bowdenii. Proteins placed by automatic annotation (unreviewed entries).

Member: glycine hydroxymethyltransferase (EC 2.1.2.1). Genes: glyA (EII10_00390, A0A3P1V903)
  (6R)-5,10-methylene-5,6,7,8-tetrahydrofolate + glycine + H2O = (6S)-5,6,7,8-tetrahydrofolate + L-serine [RHEA:15481]
Member: methylenetetrahydrofolate reductase (NADH) (EC 1.5.1.54); methylenetetrahydrofolate reductase [NAD(P)H] (EC 1.5.1.20). Genes: EII10_06195 (A0A3P1V5J6)
  (6S)-5-methyl-5,6,7,8-tetrahydrofolate + NAD(+) = (6R)-5,10-methylene-5,6,7,8-tetrahydrofolate + NADH + H(+) [RHEA:19821]
Member: formate--tetrahydrofolate ligase (EC 6.3.4.3). Genes: fhs (EII10_05065, A0A3P1V6C1)
  (6S)-5,6,7,8-tetrahydrofolate + formate + ATP = (6R)-10-formyltetrahydrofolate + ADP + phosphate [RHEA:20221]
Member: methenyltetrahydrofolate cyclohydrolase (EC 3.5.4.9); methylenetetrahydrofolate dehydrogenase (NADP(+)) (EC 1.5.1.5). Genes: folD (EII10_00385, A0A3P1VAT5)
  (6R)-5,10-methenyltetrahydrofolate + H2O = (6R)-10-formyltetrahydrofolate + H(+) [RHEA:23700]
  (6R)-5,10-methylene-5,6,7,8-tetrahydrofolate + NADP(+) = (6R)-5,10-methenyltetrahydrofolate + NADPH [RHEA:22812]

Pathway: tetrahydrofolate interconversion (one-carbon metabolism) in Actinomyces bowdenii.
